Organism: Cellulomonas humilata. Proteins placed by automatic annotation (unreviewed entries).

Sub-pathway: dimethylallyl diphosphate from (2E)-4-hydroxy-3-methylbutenyl diphosphate
Step 1 of 1: 4-hydroxy-3-methylbut-2-enyl diphosphate reductase (EC 1.17.7.4). Genes: ispH (HP550_07435, A0A7Y6DX80)
  isopentenyl diphosphate + 2 oxidized [2Fe-2S]-[ferredoxin] + H2O = (2E)-4-hydroxy-3-methylbut-2-enyl diphosphate + 2 reduced [2Fe-2S]-[ferredoxin] + 2 H(+) [RHEA:24488]
  dimethylallyl diphosphate + 2 oxidized [2Fe-2S]-[ferredoxin] + H2O = (2E)-4-hydroxy-3-methylbut-2-enyl diphosphate + 2 reduced [2Fe-2S]-[ferredoxin] + 2 H(+) [RHEA:24825]

Pathway: dimethylallyl diphosphate biosynthesis (isoprenoid biosynthesis) in Cellulomonas humilata.
